AMP biosynthesis via salvage pathway in Actinoplanes teichomyceticus

Class: Purine metabolism. Proteins placed by automatic annotation (unreviewed entries).

Sub-pathway: AMP from ADP
Step 1 of 1: adenylate kinase (EC 2.7.4.3). Genes: adk (FHX34_104175, A0A561VQJ0), adk (FHX34_104378, A0A561VR36)
  AMP + ATP = 2 ADP [RHEA:12973]

Sub-pathway: AMP from adenine
Step 1 of 1: adenine phosphoribosyltransferase (EC 2.4.2.7). Genes: apt (FHX34_104516, A0A561VRH9)
  AMP + diphosphate = 5-phospho-alpha-D-ribose 1-diphosphate + adenine [RHEA:16609]
